# RNA biosynthesis > RNA polymerase II-dependent transcription > transcription elongation > PAF1C transcription initiation and elongation complex > component CDC73/PHP

Organism: Daucus carota
Source: MapMan bin assignment (PLAZA 5.0)

Genes assigned to this bin (1):
- DCAR_024171

Identifier: 15.3.5.1.5
Parent bin: RNA biosynthesis > RNA polymerase II-dependent transcription > transcription elongation > PAF1C transcription initiation and elongation complex
